Carbohydrate metabolism > nucleotide sugar biosynthesis > GDP-L-fucose biosynthesis > de novo biosynthesis > GDP-D-mannose 4,6-dehydratase (MUR1)
Zea mays, MapMan bin assignment (MapMan store resource 537)

Identifier: 3.13.2.1.1
Parent bin: Carbohydrate metabolism > nucleotide sugar biosynthesis > GDP-L-fucose biosynthesis > de novo biosynthesis

Genes assigned to this bin (2):
- LOC100282677 (GDP-mannose 4,6 dehydratase 2)
- LOC103638108 (GDP-mannose 4,6 dehydratase 1)
